Cell wall biosynthesis in Lachnospiraceae nov ERR1022386
Subsystem of AGORA2 Lachnospiraceae nov ERR1022386, a genome-scale metabolic model of Lachnospiraceae nov ERR1022386, version 2.01. It holds 26 reactions and 17 genes.
Reactions are grouped by the subsystem they have in other AGORA2 strains.

1. CDP-glycerol polyglycerophosphate glycerophosphotransferase (CDPGLYCGPT)
   N-Acetyl-beta-D-mannosaminyl-1,4-N-acetyl-D- glucosaminyldiphosphoundecaprenol + 45 CDPglycerol <=> 45 CMP + 45 H+ + Prenol-45n teichoic acid  (cytoplasm)
   MetaNetX MNXR28650

2. D-alanine-polyphosphoribitol ligase (ALAPGPL)
   45 D-alanine + 45 ATP + Prenol-45n teichoic acid => 45 AMP + 45 H2O + 45 Diphosphate + Prenol-45n teichoic acid-alanine substituted  (cytoplasm)
   MetaNetX MNXR28649

3. Teichoic acid D-alanine substituted export (TECAAE)
   Peptidoglycan polymer (n-1 subunits) + Prenol-45n teichoic acid-alanine substituted <=> glycerol teichoic acid (n=45), linked, D-ala substituted + Undecaprenyl phosphate  (cytoplasm)
   Genes: ERR1022386.contigs.RAST.CDS.513 and ERR1022386.contigs.RAST.CDS.514
   MetaNetX MNXR28654

4. UDP-N-acetylglucosamine:undecaprenylphosphate N-acetylglucosamine -1-phosphate transferase (ACGAMT), EC 2.7.8.33
   UDP-N-acetyl-alpha-D-glucosamine(2-) + Undecaprenyl phosphate => UMP + Undecaprenyl diphospho N-acetyl-glucosamine  (cytoplasm)
   MetaNetX MNXR81467

5. Minor teichoic acid synthesis (n=30) (TECA4S)
   H2O + 30 UDP-N-acetyl-D-galactosamine(2-) + 30 UDPglucose <=> minor teichoic acid (acetylgalactosamine glucose phosphate, n=30) + 30 UDP + 30 UMP  (cytoplasm)
   MetaNetX MNXR84311

6. phospho-N-acetylmuramoyl-pentapeptide-transferase (gamma-glutamate) (PAPPT2), EC 2.7.8.13
   UDP-N-acetylmuramoyl-L-alanyl-gamma-D-glutamyl-L-lysyl-D-alanyl-D-alanine + Undecaprenyl phosphate => Undecaprenyl-diphospho-N-acetylmuramoyl-L-alanyl-gamma-D-glutamyl-L-lysyl-D-alanyl-D-alanine + UMP  (cytoplasm)
   Genes: ERR1022386.contigs.RAST.CDS.1645
   MetaNetX MNXR55822

7. UDP-N-acetylglucosamine-N-acetylmuramyl-(pentapeptide)pyrophosphoryl-undecaprenol N-acetylglucosamine transferase (UAGPT2), EC 2.4.1.227
   Undecaprenyl-diphospho-N-acetylmuramoyl-L-alanyl-gamma-D-glutamyl-L-lysyl-D-alanyl-D-alanine + UDP-N-acetyl-alpha-D-glucosamine(2-) => H+ + Undecaprenyl-diphospho-N-acetylmuramoyl-(N-acetylglucosamine)-L-alanyl-gamma-D-glutamyl-L-lysyl-D-alanyl-D-alanine + UDP  (cytoplasm)
   Genes: ERR1022386.contigs.RAST.CDS.3306
   MetaNetX MNXR55984

8. phospho-N-acetylmuramoyl-pentapeptide-transferase (meso-2,6-diaminopimelate) (PAPPT3), EC 2.7.8.13
   Undecaprenyl phosphate + UDP-N-acetylmuramoyl-L-alanyl-D-glutamyl-meso-2,6-diaminopimeloyl-D-alanyl-D-alanine => Undecaprenyl-diphospho-N-acetylmuramoyl-L-alanyl-D-glutamyl-meso-2,6-diaminopimeloyl-D-alanyl-D-alanine + UMP  (cytoplasm)
   Genes: ERR1022386.contigs.RAST.CDS.1645
   MetaNetX MNXR4101

9. UDP-N-acetylglucosamine-N-acetylmuramyl-(pentapeptide)pyrophosphoryl-undecaprenol N-acetylglucosamine transferase (UAGPT3), EC 2.4.1.227
   UDP-N-acetyl-alpha-D-glucosamine(2-) + Undecaprenyl-diphospho-N-acetylmuramoyl-L-alanyl-D-glutamyl-meso-2,6-diaminopimeloyl-D-alanyl-D-alanine => H+ + Undecaprenyl-diphospho-N-acetylmuramoyl-(N-acetylglucosamine)-L-ala-D-glu-meso-2,6-diaminopimeloyl-D-ala-D-ala + UDP  (cytoplasm)
   Genes: ERR1022386.contigs.RAST.CDS.3306
   MetaNetX MNXR55985

10. Peptidoglycan subunit synthesis (PEPGLY)
   Peptidoglycan polymer (n-1 subunits) + H+ + Undecaprenyl-diphospho-N-acetylmuramoyl-(N-acetylglucosamine)-L-ala-D-glu-meso-2,6-diaminopimeloyl-D-ala-D-ala => Peptidoglycan polymer (n subunits) + CO2 + Undecaprenyl diphosphate  (cytoplasm)
   Genes: ERR1022386.contigs.RAST.CDS.3172
   MetaNetX MNXR67415

11. undecaprenyl-diphosphatase (UDCPDP), EC 3.6.1.27
   H2O + Undecaprenyl diphosphate => H+ + phosphate + Undecaprenyl phosphate  (cytoplasm)
   Genes: ERR1022386.contigs.RAST.CDS.502
   MetaNetX MNXR55989

12. Teichoic acid glucose substituted export (TECAGE)
   Peptidoglycan polymer (n-1 subunits) + Prenol-45n teichoic acid-glucose substituted <=> glycerol teichoic acid (n=45), linked, glucose substituted + Undecaprenyl phosphate  (cytoplasm)
   Genes: ERR1022386.contigs.RAST.CDS.513 and ERR1022386.contigs.RAST.CDS.514
   MetaNetX MNXR28653

13. Teichoic acid unsubstituted export (TECAUE)
   Peptidoglycan polymer (n-1 subunits) + Prenol-45n teichoic acid <=> glycerol teichoic acid (n=45), linked, unsubstituted + Undecaprenyl phosphate  (cytoplasm)
   Genes: ERR1022386.contigs.RAST.CDS.513 and ERR1022386.contigs.RAST.CDS.514
   MetaNetX MNXR28652

14. Polyglycerol-phosphate alpha-glucosyltransferase (PGPGT)
   Prenol-45n teichoic acid + 45 UDPglucose <=> 45 H+ + Prenol-45n teichoic acid-glucose substituted + 45 UDP  (cytoplasm)
   MetaNetX MNXR80491

15. glucosamine-1-phosphate N-acetyltransferase (G1PACT), EC 2.3.1.157
   Acetyl-CoA + D-Glucosamine 1-phosphate => N-Acetyl-D-glucosamine 1-phosphate + CoA + H+  (cytoplasm)
   Genes: unknown gene and ERR1022386.contigs.RAST.CDS.3540
   MetaNetX MNXR2417

16. Hexadecanoyl(palmitoyl)-glycerol-3-phosphate O-acyltransferase (HDG3PACT)
   Glycerol 3-phosphate + fa6coa,Iso-C16:0 CoA Isohexadecanoyl-CoA <=> 1-hexadecanoyl-sn-glycerol 3-phosphate + CoA  (cytoplasm)
   Genes: ERR1022386.contigs.RAST.CDS.2529 and ERR1022386.contigs.RAST.CDS.1935
   MetaNetX MNXR80496

17. phosphoglucosamine mutase (PGAMT), EC 5.4.2.10
   D-Glucosamine 1-phosphate <=> D-Glucosamine 6-phosphate  (cytoplasm)
   Genes: ERR1022386.contigs.RAST.CDS.577 or ERR1022386.contigs.RAST.CDS.743
   MetaNetX MNXR4183

18. Stearoyl-glycerol-3-phosphate O-acyltransferase (SGAT)
   Glycerol 3-phosphate + Stearoyl-CoA (n-C18:0CoA) => 1-octadecanoyl-sn-glycerol 3-phosphate + CoA  (cytoplasm)
   Genes: ERR1022386.contigs.RAST.CDS.2529 and ERR1022386.contigs.RAST.CDS.1935
   MetaNetX MNXR92341

19. Tetradecanoyl-CoA(myristoyl)-glycerol-3-phosphate O-acyltransferase (TDG3PACT)
   Glycerol 3-phosphate + Tetradecanoyl-CoA (n-C14:0CoA) <=> 1-tetradecanoyl-sn-glycerol 3-phosphate + CoA  (cytoplasm)
   Genes: ERR1022386.contigs.RAST.CDS.2529 and ERR1022386.contigs.RAST.CDS.1935
   MetaNetX MNXR28660

20. DTDP-4-Dehydrorhamnose 3, 5-Epimerase (TDPDRE), EC 5.1.3.13
   dTDP-4-dehydro-6-deoxy-alpha-D-glucose(2-) => dTDP-4-dehydro-6-deoxy-L-mannose(2-)  (cytoplasm)
   Genes: ERR1022386.contigs.RAST.CDS.512
   MetaNetX MNXR74752

21. UDP-N-acetylenolpyruvoylglucosamine reductase (UAPGR), EC 1.1.1.158
   H+ + NADPH + UDP-N-acetyl-3-O-(1-carboxyvinyl)-D-glucosamine => NADP+ + UDP-N-acetylmuramate  (cytoplasm)
   Genes: ERR1022386.contigs.RAST.CDS.104
   MetaNetX MNXR55988

22. UDP-N-acetylmuramoyl-L-alanine synthetase (UAMAS), EC 6.3.2.8
   L-alanine + ATP + UDP-N-acetylmuramate => ADP + H+ + phosphate + UDP-N-acetylmuramoyl-L-alanine  (cytoplasm)
   Genes: ERR1022386.contigs.RAST.CDS.1307
   MetaNetX MNXR55986

23. UDP-N-acetylmuramoyl-L-alanyl-D-glutamate synthetase (UAMAGS), EC 6.3.2.9
   ATP + D-Glutamate + UDP-N-acetylmuramoyl-L-alanine => ADP + H+ + phosphate + UDP-N-acetylmuramoyl-L-alanyl-D-glutamate  (cytoplasm)
   Genes: ERR1022386.contigs.RAST.CDS.1644
   MetaNetX MNXR5205

24. UDP-N-acetylmuramoyl-L-alanyl-D-glutamyl-meso-2,6-diaminopimelate synthetase (UAAGDS), EC 6.3.2.13
   meso-2,6-Diaminoheptanedioate + ATP + UDP-N-acetylmuramoyl-L-alanyl-D-glutamate => ADP + H+ + phosphate + UDP-N-acetylmuramoyl-L-alanyl-D-gamma-glutamyl-meso-2,6-diaminopimelate  (cytoplasm)
   Genes: ERR1022386.contigs.RAST.CDS.3446
   MetaNetX MNXR5186

25. UDP-N-acetylmuramoyl-L-alanyl-D-glutamyl-meso-2,6-diaminopimeloyl-D-alanyl-D-alanine synthetase (UGMDDS), EC 6.3.2.15
   D-Alanyl-D-alanine + ATP + UDP-N-acetylmuramoyl-L-alanyl-D-gamma-glutamyl-meso-2,6-diaminopimelate => ADP + H+ + phosphate + UDP-N-acetylmuramoyl-L-alanyl-D-glutamyl-meso-2,6-diaminopimeloyl-D-alanyl-D-alanine  (cytoplasm)
   MetaNetX MNXR5251

26. Undecaprenyl diphosphate synthase (UDCPDPS), EC 2.5.1.31
   Farnesyl diphosphate + 8 Isopentenyl diphosphate => 8 Diphosphate + Undecaprenyl diphosphate  (cytoplasm)
   Genes: ERR1022386.contigs.RAST.CDS.2589
   MetaNetX MNXR55990